Organism: Conservatibacter flavescens. Proteins placed by automatic annotation (unreviewed entries).

Sub-pathway: glutaryl-CoA from L-lysine
Step 6 of 6: dihydrolipoyllysine-residue succinyltransferase (EC 2.3.1.61). Genes: CVP05_00385 (A0A2M8S5A2)
  N(6)-[(R)-dihydrolipoyl]-L-lysyl-[protein] + succinyl-CoA = N(6)-[(R)-S(8)-succinyldihydrolipoyl]-L-lysyl-[protein] + CoA [RHEA:15213]

Pathway: L-lysine degradation via saccharopine pathway (amino-acid degradation) in Conservatibacter flavescens.
